Protoporphyrin-IX biosynthesis in Piaya cayana

Class: Porphyrin-containing compound metabolism. Proteins placed by automatic annotation (unreviewed entries).

Sub-pathway: 5-aminolevulinate from glycine
Step 1 of 1: 5-aminolevulinate synthase (EC 2.3.1.37). Genes: Alas1 (PIACAY_R05465, A0A850X9R2)
  succinyl-CoA + glycine + H(+) = 5-aminolevulinate + CO2 + CoA [RHEA:12921]

Sub-pathway: coproporphyrinogen-III from 5-aminolevulinate
Step 1 of 4: porphobilinogen synthase (EC 4.2.1.24). Genes: Alad (PIACAY_R04985, A0A850XHV7)
  2 5-aminolevulinate = porphobilinogen + 2 H2O + H(+) [RHEA:24064]
Step 2 of 4: hydroxymethylbilane synthase (EC 2.5.1.61). Genes: Hmbs (PIACAY_R06240, A0A850XVW3)
  4 porphobilinogen + H2O = hydroxymethylbilane + 4 NH4(+) [RHEA:13185]
Step 3 of 4: uroporphyrinogen-III synthase (EC 4.2.1.75). Genes: Uros (PIACAY_R05047, A0A850XSZ0)
  hydroxymethylbilane = uroporphyrinogen III + H2O [RHEA:18965]
Step 4 of 4: uroporphyrinogen decarboxylase (EC 4.1.1.37). Genes: Urod (PIACAY_R08196, A0A850WH70)
  uroporphyrinogen III + 4 H(+) = coproporphyrinogen III + 4 CO2 [RHEA:19865]
  uroporphyrinogen I + 4 H(+) = coproporphyrinogen I + 4 CO2 [RHEA:31239]

Sub-pathway: protoporphyrinogen-IX from coproporphyrinogen-III (O2 route)
Step 1 of 1: coproporphyrinogen oxidase (EC 1.3.3.3). Genes: Cpox (PIACAY_R12641, A0A850WID1)
  coproporphyrinogen III + O2 + 2 H(+) = protoporphyrinogen IX + 2 CO2 + 2 H2O [RHEA:18257]
